Organism: Arenimonas fontis. Proteins placed by automatic annotation (unreviewed entries).

Sub-pathway: (S)-tetrahydrodipicolinate from L-aspartate
Step 2 of 4: aspartate-semialdehyde dehydrogenase (EC 1.2.1.11). Genes: asd (F0415_01560, A0A5B2ZDZ3)
  L-aspartate 4-semialdehyde + phosphate + NADP(+) = 4-phospho-L-aspartate + NADPH + H(+) [RHEA:24284]
Step 3 of 4: 4-hydroxy-tetrahydrodipicolinate synthase (EC 4.3.3.7). Genes: dapA (F0415_02720, A0A5B2ZEE6)
  L-aspartate 4-semialdehyde + pyruvate = (2S,4S)-4-hydroxy-2,3,4,5-tetrahydrodipicolinate + H2O + H(+) [RHEA:34171]
Step 4 of 4: 4-hydroxy-tetrahydrodipicolinate reductase (EC 1.17.1.8). Genes: dapB (F0415_00650, A0A5B2ZDE4)
  (S)-2,3,4,5-tetrahydrodipicolinate + NAD(+) + H2O = (2S,4S)-4-hydroxy-2,3,4,5-tetrahydrodipicolinate + NADH + H(+) [RHEA:35323]
  (S)-2,3,4,5-tetrahydrodipicolinate + NADP(+) + H2O = (2S,4S)-4-hydroxy-2,3,4,5-tetrahydrodipicolinate + NADPH + H(+) [RHEA:35331]

Sub-pathway: LL-2,6-diaminopimelate from (S)-tetrahydrodipicolinate (succinylase route)
Step 1 of 3: 2,3,4,5-tetrahydropyridine-2,6-dicarboxylate N-succinyltransferase (EC 2.3.1.117). Genes: dapD (F0415_01735, A0A5B2ZFC0)
  (S)-2,3,4,5-tetrahydrodipicolinate + succinyl-CoA + H2O = (S)-2-succinylamino-6-oxoheptanedioate + CoA [RHEA:17325]
Step 3 of 3: succinyl-diaminopimelate desuccinylase (EC 3.5.1.18). Genes: dapE (F0415_01725, A0A5B2ZGP1)
  N-succinyl-(2S,6S)-2,6-diaminopimelate + H2O = (2S,6S)-2,6-diaminopimelate + succinate [RHEA:22608]

Sub-pathway: DL-2,6-diaminopimelate from LL-2,6-diaminopimelate
Step 1 of 1: diaminopimelate epimerase (EC 5.1.1.7). Genes: dapF (F0415_07810, A0A5B2ZBE9)
  (2S,6S)-2,6-diaminopimelate = meso-2,6-diaminopimelate [RHEA:15393]

Not placed at a step:
Other members. Genes: F0415_04640 (A0A5B2ZDQ1)

Pathway: L-lysine biosynthesis via DAP pathway (amino-acid biosynthesis) in Arenimonas fontis.
